L-methionine biosynthesis via de novo pathway in Bacteroides faecichinchillae

Class: Amino-acid biosynthesis. Proteins placed by automatic annotation (unreviewed entries).

Sub-pathway: L-homoserine from L-aspartate
Step 1 of 3: aspartate kinase (EC 2.7.2.4). Genes: SAMN05444349_13921 (A0A1M5EXG1)
  L-aspartate + ATP = 4-phospho-L-aspartate + ADP [RHEA:23776]
Step 1 of 3: aspartate kinase (EC 2.7.2.4); homoserine dehydrogenase (EC 1.1.1.3). Genes: SAMN05444349_1114 (A0A1M4YQM2)
  L-aspartate + ATP = 4-phospho-L-aspartate + ADP [RHEA:23776]
  L-homoserine + NAD(+) = L-aspartate 4-semialdehyde + NADH + H(+) [RHEA:15757]
  L-homoserine + NADP(+) = L-aspartate 4-semialdehyde + NADPH + H(+) [RHEA:15761]
Step 2 of 3: aspartate-semialdehyde dehydrogenase (EC 1.2.1.11). Genes: asd (SAMN05444349_10359, A0A1M4U8S6)
  L-aspartate 4-semialdehyde + phosphate + NADP(+) = 4-phospho-L-aspartate + NADPH + H(+) [RHEA:24284]

Sub-pathway: L-methionine from L-homocysteine (MetH route)
Step 1 of 1: methionine synthase (EC 2.1.1.13). Genes: SAMN05444349_13410 (A0A1M5ECA7)
  (6S)-5-methyl-5,6,7,8-tetrahydrofolate + L-homocysteine = (6S)-5,6,7,8-tetrahydrofolate + L-methionine [RHEA:11172]

Sub-pathway: O-acetyl-L-homoserine from L-homoserine
Step 1 of 1: homoserine O-acetyltransferase (EC 2.3.1.31). Genes: metAA (SAMN05444349_11119, A0A1M4YSE2)
  L-homoserine + acetyl-CoA = O-acetyl-L-homoserine + CoA [RHEA:13701]
